# Cell wall organisation > Casparian strip formation

Organism: Glycine max
Source: MapMan bin assignment (MapMan store resource 533)

Cell wall organisation > Casparian strip formation > SCHENGEN (SGN) signal transduction chain (19):
glyma.06g010000, glyma.08g235100, glyma.12g235600, LOC100500603, LOC100775988, LOC100779315, LOC100781551, LOC100785174, LOC100797153, LOC100801077, LOC100801889, LOC100802757, LOC100804970, LOC100805517, LOC100810026, LOC100814241, LOC100818792, LOC100819046, LOC100820300

Cell wall organisation > Casparian strip formation > regulatory protein (MYB36) (2):
LOC100783440 LOC778083

Cell wall organisation > Casparian strip formation > regulatory protein (ESB1) (3):
LOC100780969, glyma.11g144200, LOC100784571

Cell wall organisation > Casparian strip formation > lignin polymerization scaffold protein (CASP) (14):
LOC100500661 LOC100786681 LOC100775765 LOC100816413 LOC100500346 LOC100775221 LOC100527420 LOC100527457 LOC100500387 CASP2 LOC100816461 LOC100306245 LOC100777381 LOC100783901

Identifier: 21.10
Parent bin: Cell wall organisation
Child terms with annotated genes: Cell wall organisation > Casparian strip formation > SCHENGEN (SGN) signal transduction chain (19); Cell wall organisation > Casparian strip formation > regulatory protein (MYB36) (2); Cell wall organisation > Casparian strip formation > regulatory protein (ESB1) (3); Cell wall organisation > Casparian strip formation > lignin polymerization scaffold protein (CASP) (14)
